Organism: Homo sapiens

Components:
- FABP7 (Fatty acid-binding protein, brain, UniProt O15540)
- SLC16A8 (Monocarboxylate transporter 3, UniProt O95907)
- NTHL1 (Endonuclease III-like protein 1, UniProt P78549)
- CAPN12 (Calpain-12, UniProt Q6ZSI9)
- ENGASE (Cytosolic endo-beta-N-acetylglucosaminidase, UniProt Q8NFI3)
- OTUB2 (Ubiquitin thioesterase OTUB2, UniProt Q96DC9)
- SLC40A1 (Ferroportin, UniProt Q9NP59)
- PEMT (Phosphatidylethanolamine N-methyltransferase, UniProt Q9UBM1)

hu.MAP: huMAP3_13212.1
Evidence: machine learning method evidence used in automatic assertion (ECO:0008004)

Complex: Predicted complex CAPN12-ENGASE-FABP7-NTHL1 and others
Complex Portal accession: CPX-12251